Salicylate biosynthesis

Organism: Cannabis sativa subsp. indica
Source: Plant Reactome R-CSK-1119261; GO: salicylic acid biosynthetic process (GO:0009697)

Inferred computationally, by protein orthology, from the curated rice pathway; names of forms and residue numbers follow that pathway's proteins.

Part of: Secondary metabolism

Steps:

Step 1. Phenylalanine ammonia-lyase
Inputs: L-Phe
Outputs: NH3 + trans-cinnamate
Compartment: cytosol
Catalyst: Homologues of phenylalanine ammonia-lyase (LOC_OS04G43760.1), phenylalanine ammonia-lyase activity (EC 4.3.1.24)
Where:
  L-Phe = L-phenylalanine zwitterion
  trans-cinnamate = trans-cinnamic acid
  Homologues of phenylalanine ammonia-lyase (LOC_OS04G43760.1) = any of PK11908.1, PK15823.1, PK10792.1, PK29072.1
Follows, from another pathway: aromatic amino acid transferase (in Phenylalanine biosynthesis I)
Leads on, in another pathway, to: Trans-cinnamate 4-monooxygenase (in Phenylpropanoid biosynthesis, initial reactions)

Participating genes (4): PK10792.1, PK11908.1, PK15823.1, PK29072.1